One subsystem of AGORA2 Paeniclostridium sordellii E204, a genome-scale metabolic model of Paeniclostridium sordellii E204, version 2.01: 12 reactions and 11 genes.
Reactions are grouped by the subsystem they have in other AGORA2 strains.

reaction | equation | compartment | EC | gene rule | PMID
Cytosine Deaminase | cytosine + H2O + H+ => Ammonium + uracil | cytoplasm | 3.5.4.1 | Paeniclostridium_sordellii_E204__.RAST.CDS.226 or Paeniclostridium_sordellii_E204__.RAST.CDS.1041 | -
Pyrimidine-Nucleoside Phosphorylase (Uracil) | phosphate + Uridine <=> alpha-D-Ribose 1-phosphate + uracil | cytoplasm | 2.4.2.2, 2.4.2.3 | Paeniclostridium_sordellii_E204__.RAST.CDS.250 or Paeniclostridium_sordellii_E204__.RAST.CDS.2290 | -
pyrimidine nucleoside phosphorylase cytosine | cytosine + alpha-D-Ribose 1-phosphate <=> Cytidine + phosphate | cytoplasm | 2.4.2.2 | Paeniclostridium_sordellii_E204__.RAST.CDS.250 or Paeniclostridium_sordellii_E204__.RAST.CDS.2290 | -
Cytidine Deaminase | Cytidine + H2O + H+ => Ammonium + Uridine | cytoplasm | 3.5.4.5 | Paeniclostridium_sordellii_E204__.RAST.CDS.1544 | -
DCMP Deaminase | dCMP + H2O + H+ <=> dUMP + Ammonium | cytoplasm | 3.5.4.12 | Paeniclostridium_sordellii_E204__.RAST.CDS.220 | -
5-Nucleotidase (dUMP) | dUMP + H2O => Deoxyuridine + phosphate | cytoplasm | 3.1.3.5, 3.1.3.89 | Paeniclostridium_sordellii_E204__.RAST.CDS.219 | -
Deoxycytidine Deaminase | Deoxycytidine + H2O + H+ => Deoxyuridine + Ammonium | cytoplasm | 3.5.4.5 | Paeniclostridium_sordellii_E204__.RAST.CDS.1544 | -
Dihydropyrimidinase (5, 6-Dihydrouracil) | 5,6-dihydrouracil + H2O => N-carbamoyl-beta-alaninate + H+ | cytoplasm | 3.5.2.2 | Paeniclostridium_sordellii_E204__.RAST.CDS.2620 | -
Dihydropyrimidinase (Dihydrothymine) | 5,6-dihydrothymine + H2O => 3-Ureidoisobutyrate + H+ | cytoplasm | 3.5.2.2 | Paeniclostridium_sordellii_E204__.RAST.CDS.2620 | -
DUTP Diphosphatase | dUTP + H2O => dUMP + H+ + Diphosphate | cytoplasm | 3.6.1.-, 3.6.1.23, 3.6.1.9 | Paeniclostridium_sordellii_E204__.RAST.CDS.2677 or Paeniclostridium_sordellii_E204__.RAST.CDS.714 | -
5-Methylcytosine aminohydrolase | 5-Methylcytosine + H2O + H+ => Ammonium + Thymine | cytoplasm | 3.5.4.1 | Paeniclostridium_sordellii_E204__.RAST.CDS.226 or Paeniclostridium_sordellii_E204__.RAST.CDS.1041 | -
P1,P4-Bis(5-nucleosyl)-tetraphosphate nucleotidohydrolase | H2O + P1,P4-Bis(5-uridyl) tetraphosphate; UppppU <=> 2 H+ + UMP + UTP | cytoplasm | 3.6.1.17 | Paeniclostridium_sordellii_E204__.RAST.CDS.1553 | -

Subsystem: Pyrimidine catabolism